Nucleotides and nucleic acids in Sinomicrobium oceani CGMCC 1 12145
Subsystem of EMBL GEMs Sinomicrobium oceani CGMCC 1 12145, a genome-scale metabolic model of Sinomicrobium oceani CGMCC 1 12145. It holds 4 reactions and 3 genes.
The model file names no subsystems; reactions are grouped by the subsystem or pathway that their identifiers have in BiGG, VMH, KEGG or MetaCyc, so a group may be only a fragment of its pathway.

reaction | equation | compartment | EC | gene rule | PMID
Deoxycytidine kinase | ATP + Deoxycytidine -> ADP + DCMP + H+ | cytosol | 2.7.1.145, 2.7.1.213, 2.7.1.74 | WP_072316719.1 | -
Deoxyinosine kinase | ATP + Deoxyinosine -> ADP + DIMP | cytosol | - | WP_072318012.1 | -
Phosphoribosylaminoimidazole synthetase | ATP + 2-(Formamido)-N1-(5-phospho-D-ribosyl)acetamidine -> ADP + 5-amino-1-(5-phospho-D-ribosyl)imidazole + H+ + Phosphate | cytosol | 6.3.3.1 | WP_072316008.1 | -
Uricase | 2 H2O + O2 + Urate -> Allantoin + CO2 + Hydrogen peroxide | cytosol | 1.7.3.3 | - | -

Genes: WP_072316719.1, WP_072318012.1, WP_072316008.1